EMBL GEMs Planococcus maritimus Y42: Fatty Acid Metabolism
Organism: Planococcus maritimus Y42
4 reactions.
The model file names no subsystems; reactions are grouped by the subsystem or pathway that their identifiers have in BiGG, VMH, KEGG or MetaCyc, so a group may be only a fragment of its pathway.

1. PLIPA1E160, EC 3.1.1.32
   H2O + Phosphatidylethanolamine (dihexadecanoyl, n-C16:0) → 2-Acyl-sn-glycero-3-phosphoethanolamine (n-C16:0) + H+ + Hexadecanoate (n-C16:0)  (cytosol)

2. Fatty acid synthase  n C181
   4 H+ + Hexadecanoate (n-C16:0) + Malonyl-CoA + 3 NADPH + O2 → CO2 + CoA + 3 H2O + 3 NADP+ + Octadecenoate (n-C18:1)  (cytosol)

3. PLIPA1E180, EC 3.1.1.32
   H2O + Phosphatidylethanolamine (dioctadecanoyl, n-C18:0) → 2-Acyl-sn-glycero-3-phosphoethanolamine (n-C18:0) + H+ + Octadecanoate (n-C18:0)  (cytosol)

4. FAS200
   3 H+ + Malonyl-CoA + 2 NADPH + Octadecanoate (n-C18:0) → CO2 + CoA + H2O + 2 NADP+ + Arachidic acid  (cytosol)